Beta-alanine biosynthesis I

Organism: Triticum turgidum
Source: Plant Reactome R-TTU-1119567; GO: beta-alanine biosynthetic process (GO:0019483)

Inferred computationally, by protein orthology, from the curated rice pathway; names of forms and residue numbers follow that pathway's proteins.

Part of: Amino acid biosynthesis

Steps, following the curated links (steps without a link are placed after those that make their inputs):

1. Conversion of spermidine to spermine
SPM + H2O2 + 3-aminopropionaldehyde → O2 + SPN + H2O
Location: cytosol
Enzyme or catalyst: Homologues of PAO1 [plasma membrane], spermine oxidase activity (EC 1.5.3.16)
Where:
  SPM = spermidine(3+)
  3-aminopropionaldehyde = 3-aminopropanal
  SPN = spermine(4+)
  Homologues of PAO1 = any of TRITD3Bv1G146200, TRITD3Av1G167940

2. Conversion of spermine to spermidine
SPN + O2 + H2O → SPM + H2O2 + 3-aminopropionaldehyde
Location: cytosol
Enzyme or catalyst: Homologues of PAO6 [plasma membrane], spermine oxidase activity (EC 1.5.3.16)
Where:
  Homologues of PAO6 = any of TRITD4Bv1G204790, TRITD4Bv1G158490, TRITD5Av1G255990

3. Conversion of spermidine to 1,3-diaminopropane
H2O + hydrogen acceptor + SPM → hydrogen donor + 4-aminobutanal + 1,3-diaminopropane
Location: cytosol
Enzyme or catalyst: Homologues of PAO6 [plasma membrane], obsolete spermidine oxidase (propane-1,3-diamine-forming) activity (EC 1.5.3.14)
Where:
  1,3-diaminopropane = trimethylenediamine
Leads to: step 4

4. Conversion of 1,3-diaminopropane to 3-aminopropionaldehyde
1,3-diaminopropane + H2O + O2 → 3-aminopropionaldehyde + NH3 + H2O2
Location: cytosol
Enzyme or catalyst: Homologues of Amine oxidase, primary methylamine oxidase activity (EC 1.4.3.21)
Where:
  Homologues of Amine oxidase = any of TRITD4Bv1G167700, TRITD4Av1G006170
Leads to: step 5

5. Conversion of 3-aminopropionaldehyde to beta-alanine
3-aminopropionaldehyde + NAD(P)+ + H2O → b-Ala + NAD(P)H
Location: cytosol
Enzyme or catalyst: Homologues of Aldehyde dehydrogenase, aldehyde dehydrogenase (NAD+) activity (EC 1.2.1.3)
Where:
  NAD(P)+ = any of NAD+, NADP+
  b-Ala = beta-alanine zwitterion
  NAD(P)H = any of NADH, NADPH
  Homologues of Aldehyde dehydrogenase = any of TRITD5Bv1G127960, TRITD0Uv1G043110
Leads on, in another pathway, to: Beta-alanine methylation (in Beta-alanine betaine biosynthesis); Beta-alanine betaine biosynthesis

Members (9): TRITD0Uv1G043110, TRITD3Av1G167940, TRITD3Bv1G146200, TRITD4Av1G006170, TRITD4Bv1G158490, TRITD4Bv1G167700, TRITD4Bv1G204790, TRITD5Av1G255990, TRITD5Bv1G127960